phosphatidylcholine biosynthesis IV

Organism: Sorghum bicolor
Source: SorghumBicolorCyc table of 20230103 (computationally predicted pathway/genome database)

Identifier: PWY4FS-4
Pathway class: Phosphatidylcholine Biosynthesis
Evidence in the reference record: experimental
References: PMID 7998981, 16666464, 16666397

Summary (from the reference record of this pathway):
Phosphatidylcholine is one of the major constituents of membrane phospholipids (see superpathway of phospholipid biosynthesis II (plants)). The phosphatidylcholine biosynthetic pathways vary among different organisms. There are at least four alternative routes have been reported in plants. Two additional routes were reported in animals[PMID 438165] and bacteria[PMID 10858449]. 1) The Kennedy pathway (phosphatidylcholine biosynthesis I) depends on choline kinase and on the availability of choline. 2) The second pathway (phosphatidylcholine biosynthesis II) depends on three consecutive N-methylation steps that are carried out on phospho-bases, phosphoethanolamine, phospho-N-methylethanolamine, and phospho-N-dimethylethanolamine. 3) The third pathway (phosphatidylcholine biosynthesis IV) depends on an initial N-methylation with phospho-base phosphoethanolamine, and followed by two downstream N-methylations on phosphatidyl-bases, phosphatidyl-N-methylethanolamine and phosphatidyl-N-dimethylethanolamine. In plants, phosphatidyl-N-methylethanolamine is believed to be derived from CDP-methylethanolamine, whereas in animals, it is a direct methylation product from phosphatidylethanolamine[PMID 438165]. 4) The forth pathway (depicted here) depends on two N-methylations with phospho-base phosphoethanolamine and phospho-N-methylethanolamine, followed by a downstream N-methylation on phosphatidyl-base phosphatidyl-N-dimethylethanolamine. Radio tracer experiments with crude cell extracts suggested such a pathway in carrot[PMID 16666464] and in olive[PMID 7998981].

Steps:
1. S-adenosyl-L-methionine + O-phosphoethanolamine => H+ + S-adenosyl-L-homocysteine + N-methylethanolamine phosphate (EC 2.1.1.103; 2.1.1.103-RXN)
   enzyme: phosphoethanolamine N-methyltransferase, encoded by Sobic.003G354500, Sobic.003G266600, Sobic.003G266500, Sobic.009G120400, Sobic.009G218900, Sobic.004G291700, Sobic.001G219800
2. S-adenosyl-L-methionine + N-methylethanolamine phosphate => H+ + N-dimethylethanolamine phosphate + S-adenosyl-L-homocysteine (EC 2.1.1.103; RXN-5642)
   no enzyme is linked to this step in the database
3. H+ + N-dimethylethanolamine phosphate + CTP => CDP-N-dimethylethanolamine + diphosphate (EC 2.7.7; RXN4FS-3)
   no enzyme is linked to this step in the database
4. CDP-N-dimethylethanolamine + a 1,2-diacyl-sn-glycerol => a phosphatidyl-N-dimethylethanolamine + CMP + H+ (EC 2.7.8; RXN4FS-4)
   no enzyme is linked to this step in the database
5. S-adenosyl-L-methionine + a phosphatidyl-N-dimethylethanolamine => a phosphatidylcholine + S-adenosyl-L-homocysteine + H+ (EC 2.1.1.71; RXN4FS-2)
   no enzyme is linked to this step in the database

Genes (7): Sobic.003G354500, Sobic.003G266600, Sobic.003G266500, Sobic.009G120400, Sobic.009G218900, Sobic.004G291700, Sobic.001G219800
